Organism: Thellungiella parvula
Source: PlantRegMap
Method: promoter scan with the factor's binding motif, no further support

Genes with the motif in their promoter (129):
Tp1g00330, Tp1g00340, Tp1g09020, Tp1g10040, Tp1g10050, Tp1g10450, Tp1g10700, Tp1g12940, Tp1g13840, Tp1g15220, Tp1g16850, Tp1g17290, Tp1g23830, Tp1g28820, Tp1g29890, Tp1g33630, Tp1g34850, Tp1g39150, Tp1g39160, Tp1g41130, Tp2g01900, Tp2g04250, Tp2g04560, Tp2g11450, Tp2g12060,
Tp2g20670, Tp2g21350, Tp2g25030, Tp2g26190, Tp2g26930, Tp2g26940, Tp2g29090, Tp2g29110, Tp3g01810, Tp3g06040, Tp3g06550, Tp3g07130, Tp3g08050, Tp3g10060, Tp3g11930, Tp3g16070, Tp3g18750, Tp3g27540, Tp3g28420, Tp3g31700, Tp3g32100, Tp4g00600, Tp4g01590, Tp4g02610, Tp4g02930,
Tp4g08720, Tp4g09770, Tp4g10100, Tp4g10360, Tp4g11990, Tp4g14320, Tp4g17630, Tp4g18820, Tp4g19950, Tp4g19980, Tp4g20320, Tp4g20330, Tp4g21200, Tp4g22600, Tp5g03610, Tp5g04810, Tp5g05400, Tp5g06860, Tp5g07120, Tp5g09120, Tp5g10850, Tp5g12230, Tp5g13120, Tp5g13210, Tp5g16470,
Tp5g19950, Tp5g21500, Tp5g21990, Tp5g22200, Tp5g23560, Tp5g26530, Tp5g31240, Tp5g31690, Tp6g01620, Tp6g04980, Tp6g09610, Tp6g13490, Tp6g16940, Tp6g17120, Tp6g19720, Tp6g22060, Tp6g22660, Tp6g23560, Tp6g29830, Tp6g30390, Tp6g30530, Tp6g33130, Tp6g33250, Tp6g35240, Tp6g37160,
Tp6g37920, Tp6g40060, Tp6g40110, Tp6g40120, Tp6g40270, Tp7g04090, Tp7g05510, Tp7g05900, Tp7g08670, Tp7g09310, Tp7g11360, Tp7g13100, Tp7g14430, Tp7g15870, Tp7g17050, Tp7g17250, Tp7g18640, Tp7g18720, Tp7g23520, Tp7g23570, Tp7g23580, Tp7g24600, Tp7g27090, Tp7g29970, Tp7g32910,
Tp7g36550, Tp7g36760, Tp7g37110, Tp7g37270

Regulon: Tp2g21790 targets
